Organism: Lactobacillus ultunensis DSM 16047. Proteins placed by automatic annotation (unreviewed entries).

Other members. Genes: HMPREF0548_1088 (C2EN42), scrB (HMPREF0548_2151, C2ER55)

Pathway: sucrose metabolism (glycan biosynthesis) in Lactobacillus ultunensis DSM 16047.
